MapMan bin: Multi-process regulation > Rop GTPase regulatory system > RIC GTPase effector
Species: Arabidopsis thaliana
Database: MapMan bin assignment (Mercator4 X4, Ensembl Plants 39)
Identifier: 27.4.5
Parent bin: Multi-process regulation > Rop GTPase regulatory system

Genes assigned to this bin (11):
- AT1G03982 (PAK-box/P21-Rho-binding family protein)
- AT1G61795 (PAK-box/P21-Rho-binding family protein)
- AT4G21745 (PAK-box/P21-Rho-binding family protein)
- RIC1 (ROP-interactive CRIB motif-containing protein 1)
- RIC10 (ROP-interactive CRIB motif-containing protein 10)
- RIC2 (ROP-interactive CRIB motif-containing protein 2)
- RIC3 (ROP-interactive CRIB motif-containing protein 3)
- RIC4 (ROP-interactive CRIB motif-containing protein 4)
- RIC5 (ROP-interactive CRIB motif-containing protein 5)
- RIC6 (ROP-interactive CRIB motif-containing protein 6)
- RIC7
